glutathione-mediated detoxification II

Organism: Zea mays CML333
Source: MaizeGDB_E2P2_CML333 E2P2 pathway table (computationally predicted pathway/genome database)

Identifier: PWY-6842
Pathway class: Detoxification
Evidence in the reference record: experimental
References: PMID 18522943

Summary (from the reference record of this pathway):
Glutathion plays an important role in cellular redox control and detoxification of heavy metals, electrophilic xenobiotics, and toxic side products of normal plant metabolism. The detoxification process starts with the formation of glutathione conjugates (GS-conjugates). This occurs in the cytosol. The subsequent degradation of GS-conjugates may occur in either cytosol or vacuole. In Arabidopsis, the degradation routes are different in the two subcellular locations. In the vacuole, the initial step of GS-conjugates degradation is catalyzed by γ-glutamyl transpeptidase, which removes the N-terminal glutamate residue [PMID 17561001]. This is also found to be the case in GS-conjugates degradation in human and animals. In the cytosol, however, the process starts with removal of the C-terminal glycine [PMID 12620355]. So far this is only found in higher plants. Nonetheless, both routes lead to the common intermediate Cys-S-conjugates. Less is known about further degradation of Cys-S-conjugates. A major enzyme activity has been detected in an Arabidopsis cell culture that is involved in malonylation of Cys-S-conjugates to form N-malonyl-Cys-S-conjugates [PMID 18522943]. In contrast, in human and animals, Cys-S-conjugates are acetylated to form N-acetyl-Cys-S-conjugates. In the Arabidopsis cell culture, a small portion of Cys-S-conjugates were converted to methyl thiolethers by the concerted action of a C-S lyase and a methyltransferase [PMID 18522943].

Reaction steps:
1. glutathione + RX => a glutathione-S-conjugate + HX (EC 2.5.1.18; GSHTRAN-RXN)
   enzyme: glutathione transferase, encoded by Zm00026ab002850, Zm00026ab002860, Zm00026ab002870, Zm00026ab002880, Zm00026ab003010, Zm00026ab016880, Zm00026ab017480, Zm00026ab021390, Zm00026ab021410, Zm00026ab021420, Zm00026ab021430, Zm00026ab021440, Zm00026ab021450, Zm00026ab021460, Zm00026ab021470, Zm00026ab021500, Zm00026ab021530, Zm00026ab022220, Zm00026ab022230, Zm00026ab022280, Zm00026ab022300, Zm00026ab048260, Zm00026ab050260, Zm00026ab050770, Zm00026ab052120, Zm00026ab054920, Zm00026ab056710, Zm00026ab060050, Zm00026ab065420, Zm00026ab082570, Zm00026ab085810, Zm00026ab090970, Zm00026ab106860, Zm00026ab113790, Zm00026ab117460, Zm00026ab123870, Zm00026ab125560, Zm00026ab132340, Zm00026ab138860, Zm00026ab139920, Zm00026ab140250, Zm00026ab141430, Zm00026ab141440, Zm00026ab141450, Zm00026ab141460, Zm00026ab141470, Zm00026ab142740, Zm00026ab151980, Zm00026ab153040, Zm00026ab155370, Zm00026ab157100, Zm00026ab157120, Zm00026ab157130, Zm00026ab157170, Zm00026ab158960, Zm00026ab163590, Zm00026ab164050, Zm00026ab168810, Zm00026ab168820, Zm00026ab168860, Zm00026ab175270, Zm00026ab189300, Zm00026ab193520, Zm00026ab195390, Zm00026ab197630, Zm00026ab201950, Zm00026ab207270, Zm00026ab207500, Zm00026ab210460, Zm00026ab221130, Zm00026ab221140, Zm00026ab223240, Zm00026ab225850, Zm00026ab231780, Zm00026ab232060, Zm00026ab242670, Zm00026ab246670, Zm00026ab258990, Zm00026ab259540, Zm00026ab259550, Zm00026ab269310, Zm00026ab280290, Zm00026ab280350, Zm00026ab280860, Zm00026ab282770, Zm00026ab283900, Zm00026ab284320, Zm00026ab291100, Zm00026ab303180, Zm00026ab318500, Zm00026ab319400, Zm00026ab323940, Zm00026ab325040, Zm00026ab346780, Zm00026ab347800, Zm00026ab349010, Zm00026ab352820, Zm00026ab358590, Zm00026ab358930, Zm00026ab359960, Zm00026ab365530, Zm00026ab365630, Zm00026ab366340, Zm00026ab373140, Zm00026ab375330, Zm00026ab379770, Zm00026ab380520, Zm00026ab387530, Zm00026ab395900, Zm00026ab397940, Zm00026ab398770, Zm00026ab404830, Zm00026ab404840, Zm00026ab406620, Zm00026ab406630, Zm00026ab406640, Zm00026ab406650, Zm00026ab413720, Zm00026ab414170, Zm00026ab421070, Zm00026ab422270, Zm00026ab437350
2. a glutathione-S-conjugate [in] + ATP [in] + H2O [in] => a glutathione-S-conjugate [out] + ADP [in] + phosphate [in] + H+ [in] (EC 7.6.2.3; TRANS-RXN-358; location: out to in, vacuolar membrane)
   no enzyme is linked to this step in the database
3. a glutathione-S-conjugate + H2O => an (L-cysteinylglycine)-S-conjugate + L-glutamate (EC 3.4.19.13; RXN-6641)
   enzyme: glutathione gamma-glutamate hydrolase, encoded by Zm00026ab080960, Zm00026ab339260
4. an (L-cysteinylglycine)-S-conjugate + H2O => an L-cysteine-S-conjugate + glycine (EC 3.4.13.23; RXN-6642)
   no enzyme is linked to this step in the database
5. an L-cysteine-S-conjugate + H2O => a thiol + pyruvate + ammonium (EC 4.4.1.13; RXN-6763)
   no enzyme is linked to this step in the database
6. S-adenosyl-L-methionine + a thiol => S-adenosyl-L-homocysteine + a methyl thioether + H+ (EC 2.1.1.9; THIOL-S-METHYLTRANSFERASE-RXN)
   no enzyme is linked to this step in the database
7. a glutathione-S-conjugate + H2O => a [γ-glutamyl-L-cysteine]-S-conjugate + glycine (EC 3.4.17.25; RXN-12532)
   no enzyme is linked to this step in the database
   follows step 1
8. a [γ-glutamyl-L-cysteine]-S-conjugate + H2O => an L-cysteine-S-conjugate + L-glutamate (EC 3.4.13; RXN-12533)
   no enzyme is linked to this step in the database
9. an L-cysteine-S-conjugate + malonyl-CoA => an N-malonyl-L-cysteine-S-conjugate + coenzyme A + H+ (EC 2.3.1; RXN-12534)
   no enzyme is linked to this step in the database
   follows step 4

Genes (124): Zm00026ab002850, Zm00026ab002860, Zm00026ab002870, Zm00026ab002880, Zm00026ab003010, Zm00026ab016880, Zm00026ab017480, Zm00026ab021390, Zm00026ab021410, Zm00026ab021420, Zm00026ab021430, Zm00026ab021440, Zm00026ab021450, Zm00026ab021460, Zm00026ab021470, Zm00026ab021500, Zm00026ab021530, Zm00026ab022220, Zm00026ab022230, Zm00026ab022280, Zm00026ab022300, Zm00026ab048260, Zm00026ab050260, Zm00026ab050770, Zm00026ab052120, Zm00026ab054920, Zm00026ab056710, Zm00026ab060050, Zm00026ab065420, Zm00026ab082570, Zm00026ab085810, Zm00026ab090970, Zm00026ab106860, Zm00026ab113790, Zm00026ab117460, Zm00026ab123870, Zm00026ab125560, Zm00026ab132340, Zm00026ab138860, Zm00026ab139920, Zm00026ab140250, Zm00026ab141430, Zm00026ab141440, Zm00026ab141450, Zm00026ab141460, Zm00026ab141470, Zm00026ab142740, Zm00026ab151980, Zm00026ab153040, Zm00026ab155370, Zm00026ab157100, Zm00026ab157120, Zm00026ab157130, Zm00026ab157170, Zm00026ab158960, Zm00026ab163590, Zm00026ab164050, Zm00026ab168810, Zm00026ab168820, Zm00026ab168860, Zm00026ab175270, Zm00026ab189300, Zm00026ab193520, Zm00026ab195390, Zm00026ab197630, Zm00026ab201950, Zm00026ab207270, Zm00026ab207500, Zm00026ab210460, Zm00026ab221130, Zm00026ab221140, Zm00026ab223240, Zm00026ab225850, Zm00026ab231780, Zm00026ab232060, Zm00026ab242670, Zm00026ab246670, Zm00026ab258990, Zm00026ab259540, Zm00026ab259550, Zm00026ab269310, Zm00026ab280290, Zm00026ab280350, Zm00026ab280860, Zm00026ab282770, Zm00026ab283900, Zm00026ab284320, Zm00026ab291100, Zm00026ab303180, Zm00026ab318500, Zm00026ab319400, Zm00026ab323940, Zm00026ab325040, Zm00026ab346780, Zm00026ab347800, Zm00026ab349010, Zm00026ab352820, Zm00026ab358590, Zm00026ab358930, Zm00026ab359960, Zm00026ab365530, Zm00026ab365630, Zm00026ab366340, Zm00026ab373140, Zm00026ab375330, Zm00026ab379770, Zm00026ab380520, Zm00026ab387530, Zm00026ab395900, Zm00026ab397940, Zm00026ab398770, Zm00026ab404830, Zm00026ab404840, Zm00026ab406620, Zm00026ab406630, Zm00026ab406640, Zm00026ab406650, Zm00026ab413720, Zm00026ab414170, Zm00026ab421070, Zm00026ab422270, Zm00026ab437350, Zm00026ab080960, Zm00026ab339260
